AMP biosynthesis via de novo pathway in Aquipluma nitroreducens

Class: Purine metabolism. Proteins placed by automatic annotation (unreviewed entries).

Sub-pathway: AMP from IMP
Step 1 of 2: adenylosuccinate synthase (EC 6.3.4.4). Genes: purA (AQPE_3426, A0A5K7SCE9)
  IMP + L-aspartate + GTP = N(6)-(1,2-dicarboxyethyl)-AMP + GDP + phosphate + 2 H(+) [RHEA:15753]
Step 2 of 2: adenylosuccinate lyase (EC 4.3.2.2). Genes: AQPE_4727 (A0A5K7SG54)
  N(6)-(1,2-dicarboxyethyl)-AMP = fumarate + AMP [RHEA:16853]
  (2S)-2-[5-amino-1-(5-phospho-beta-D-ribosyl)imidazole-4-carboxamido]succinate = 5-amino-1-(5-phospho-beta-D-ribosyl)imidazole-4-carboxamide + fumarate [RHEA:23920]
